L-cysteine biosynthesis in Paracoccus denitrificans PD1222

Class: Amino-acid biosynthesis. Proteins placed by automatic annotation (unreviewed entries).

Sub-pathway: L-cysteine from L-serine
Step 1 of 2: serine O-acetyltransferase (EC 2.3.1.30). Genes: Pden_2885 (A1B625)
  L-serine + acetyl-CoA = O-acetyl-L-serine + CoA [RHEA:24560]
